Folate biosynthesis - Paenibacillus psychroresistens
KEGG pathway ppsc00790
Organism: Paenibacillus psychroresistens (Prokaryotes > Bacteria > Bacilli > Paenibacillus)
Genes are placed on KEGG's reference pathway by orthology. The organism may not use every step.
Class: Metabolism > Metabolism of cofactors and vitamins

[Tetrahydrofolate biosynthesis, GTP => THF (module M00126, complete in this genome)]
Step 1: GTP => Formamidopyrimidine nucleoside triphosphate. GTP + H2O <=> Formamidopyrimidine nucleoside triphosphate (R00428, EC 3.5.4.16). Catalysed by GTP cyclohydrolase IA: folE (EHS13_28780).
Step 2: Formamidopyrimidine nucleoside triphosphate => 2,5-Diaminopyrimidine nucleoside triphosphate. Formamidopyrimidine nucleoside triphosphate + H2O <=> 2,5-Diaminopyrimidine nucleoside triphosphate + Formate (R05046, EC 3.5.4.16). Catalysed by GTP cyclohydrolase IA: folE.
Step 3: 2,5-Diaminopyrimidine nucleoside triphosphate <=> 2,5-Diamino-6-(5'-triphosphoryl-3',4'-trihydroxy-2'-oxopentyl)-amino-4-oxopyrimidine (R05048, EC 3.5.4.16). Catalysed by GTP cyclohydrolase IA: folE.
Step 4: 2,5-Diamino-6-(5'-triphosphoryl-3',4'-trihydroxy-2'-oxopentyl)-amino-4-oxopyrimidine => 7,8-Dihydroneopterin 3'-triphosphate. 7,8-Dihydroneopterin 3'-triphosphate + H2O <=> 2,5-Diamino-6-(5'-triphosphoryl-3',4'-trihydroxy-2'-oxopentyl)-amino-4-oxopyrimidine (R04639, EC 3.5.4.16). Catalysed by GTP cyclohydrolase IA: folE.
Step 5: 7,8-Dihydroneopterin 3'-triphosphate => Dihydroneopterin phosphate. Reaction R04638. No gene is listed for this step.
Step 6: Dihydroneopterin phosphate => 7,8-Dihydroneopterin. Reaction R04621. No gene is listed for this step.
  Alternative to steps 5-6: 7,8-Dihydroneopterin 3'-triphosphate => 7,8-Dihydroneopterin. 7,8-Dihydroneopterin 3'-triphosphate + 3 H2O <=> 7,8-Dihydroneopterin + 3 Orthophosphate (R04620, EC 3.1.3.1). Catalysed by alkaline phosphatase: EHS13_07410.
Step 7: 7,8-Dihydroneopterin => 6-(Hydroxymethyl)-7,8-dihydropterin. 7,8-Dihydroneopterin <=> Glycolaldehyde + 6-(Hydroxymethyl)-7,8-dihydropterin (R03504, EC 4.1.2.25). Catalysed by 7,8-dihydroneopterin aldolase/epimerase/oxygenase: folB (EHS13_01665).
Step 8: 6-(Hydroxymethyl)-7,8-dihydropterin => 6-Hydroxymethyl-7,8-dihydropterin diphosphate. ATP + 6-(Hydroxymethyl)-7,8-dihydropterin <=> AMP + 6-Hydroxymethyl-7,8-dihydropterin diphosphate (R03503, EC 2.7.6.3). Catalysed by 2-amino-4-hydroxy-6-hydroxymethyldihydropteridine diphosphokinase: folK (EHS13_01670).
Step 9: From the product of step 7: 6-(Hydroxymethyl)-7,8-dihydropterin => Dihydropteroate. 6-(Hydroxymethyl)-7,8-dihydropterin + 4-Aminobenzoate <=> Dihydropteroate + H2O (R03066, EC 2.5.1.15). Catalysed by dihydropteroate synthase: folP (EHS13_01660).
Step 10: From the product of step 8: 6-Hydroxymethyl-7,8-dihydropterin diphosphate => Dihydropteroate. 6-Hydroxymethyl-7,8-dihydropterin diphosphate + 4-Aminobenzoate <=> Diphosphate + Dihydropteroate (R03067, EC 2.5.1.15). Catalysed by dihydropteroate synthase: folP.
Step 11: Dihydropteroate => Dihydrofolate. ATP + Dihydropteroate + L-Glutamate <=> ADP + Orthophosphate + Dihydrofolate (R02237, EC 6.3.2.12, 6.3.2.17). Catalysed by dihydrofolate synthase / folylpolyglutamate synthase: EHS13_11060.
Step 12: Dihydrofolate <=> Tetrahydrofolate. Tetrahydrofolate + NAD+ <=> Dihydrofolate + NADH + H+ (R00936, EC 1.5.1.3). Catalysed by dihydrofolate reductase: EHS13_25655. Alternatively: Tetrahydrofolate + NADP+ <=> Dihydrofolate + NADPH + H+ (R00939, EC 1.5.1.3). Catalysed by dihydrofolate reductase: EHS13_25655.

[PreQ1 biosynthesis, GTP => 7-Aminomethyl-7-deazaguanine (module M00988, complete in this genome)]
Step 1: GTP => Formamidopyrimidine nucleoside triphosphate. Reaction R00428 (folE), as in step 1 of module M00126.
Step 2: Formamidopyrimidine nucleoside triphosphate => 2,5-Diaminopyrimidine nucleoside triphosphate. Reaction R05046 (folE), as in step 2 of module M00126.
Step 3: 2,5-Diaminopyrimidine nucleoside triphosphate => 2,5-Diamino-6-(5'-triphosphoryl-3',4'-trihydroxy-2'-oxopentyl)-amino-4-oxopyrimidine. Reaction R05048 (folE), as in step 3 of module M00126.
Step 4: 2,5-Diamino-6-(5'-triphosphoryl-3',4'-trihydroxy-2'-oxopentyl)-amino-4-oxopyrimidine => 7,8-Dihydroneopterin 3'-triphosphate. Reaction R04639 (folE), as in step 4 of module M00126.
Step 5: 7,8-Dihydroneopterin 3'-triphosphate => 6-Carboxy-5,6,7,8-tetrahydropterin. 7,8-Dihydroneopterin 3'-triphosphate + H2O <=> 6-Carboxy-5,6,7,8-tetrahydropterin + Acetaldehyde + Triphosphate (R09959, EC 4.1.2.50). Catalysed by 6-pyruvoyltetrahydropterin/6-carboxytetrahydropterin synthase: queD (EHS13_22260).
Step 6: 6-Carboxy-5,6,7,8-tetrahydropterin => 7-Carboxy-7-carbaguanine. 6-Carboxy-5,6,7,8-tetrahydropterin <=> 7-Carboxy-7-carbaguanine + Ammonia (R10002, EC 4.3.99.3). Catalysed by 7-carboxy-7-deazaguanine synthase: EHS13_22255.
Step 7: 7-Carboxy-7-carbaguanine => 7-Cyano-7-carbaguanine. 2 ATP + Ammonia + 7-Carboxy-7-carbaguanine <=> 2 AMP + 2 Diphosphate + 7-Cyano-7-carbaguanine (R09978, EC 6.3.4.20). Catalysed by 7-cyano-7-deazaguanine synthase: queC (EHS13_22250).
Step 8: 7-Cyano-7-carbaguanine => 7-Aminomethyl-7-carbaguanine. 7-Aminomethyl-7-carbaguanine + 2 NADP+ <=> 7-Cyano-7-carbaguanine + 2 NADPH + 2 H+ (R07605, EC 1.7.1.13). Catalysed by 7-cyano-7-deazaguanine reductase: queF (EHS13_22340).

[Molybdenum cofactor biosynthesis, GTP => molybdenum cofactor (module M00880, complete in this genome)]
Step 1: GTP => (8S)-3',8-Cyclo-7,8-dihydroguanosine 5'-triphosphate. GTP + S-Adenosyl-L-methionine + Reduced acceptor <=> (8S)-3',8-Cyclo-7,8-dihydroguanosine 5'-triphosphate + 5'-Deoxyadenosine + L-Methionine + Acceptor (R09394, EC 4.1.99.22). Catalysed by GTP 3',8-cyclase: moaA (EHS13_06815).
Step 2: (8S)-3',8-Cyclo-7,8-dihydroguanosine 5'-triphosphate => Precursor Z. (8S)-3',8-Cyclo-7,8-dihydroguanosine 5'-triphosphate + H2O <=> Precursor Z + Diphosphate (R11372, EC 4.6.1.17). Catalysed by cyclic pyranopterin monophosphate synthase: moaC (EHS13_28265).
Step 3: Precursor Z => Molybdopterin. Precursor Z + 2 Thiocarboxy-[sulfur-carrier protein] <=> Molybdopterin + 2 Sulfur-carrier protein (R09395, EC 2.8.1.12). Catalysed by MoaE-MoaD fusion protein: EHS13_24540.
Step 4: Molybdopterin => Adenylated molybdopterin. ATP + Molybdopterin <=> Diphosphate + Adenylated molybdopterin (R09726, EC 2.7.7.75). Catalysed by molybdopterin adenylyltransferase: EHS13_28260.
Step 5: Adenylated molybdopterin => Molybdoenzyme molybdenum cofactor. Adenylated molybdopterin + Molybdate <=> Molybdoenzyme molybdenum cofactor + AMP + H2O (R09735, EC 2.10.1.1). Catalysed by molybdopterin molybdotransferase: EHS13_06035, EHS13_06590.

[Further reactions]
  GTP => 2,5-Diamino-6-(5-phospho-D-ribosylamino)pyrimidin-4(3H)-one. GTP + 4 H2O <=> Formate + 2,5-Diamino-6-(5-phospho-D-ribosylamino)pyrimidin-4(3H)-one + 2 Orthophosphate (R00425, EC 3.5.4.25). Catalysed by GTP cyclohydrolase II: EHS13_03565; 3,4-dihydroxy 2-butanone 4-phosphate synthase / GTP cyclohydrolase II: EHS13_15240.
  7,8-Dihydroneopterin 3'-triphosphate => 6-Pyruvoyltetrahydropterin. 7,8-Dihydroneopterin 3'-triphosphate <=> 6-Pyruvoyltetrahydropterin + Triphosphate (R04286, EC 4.2.3.12). Catalysed by 6-pyruvoyltetrahydropterin/6-carboxytetrahydropterin synthase: queD.
  7,8-Dihydroneopterin => 7,8-Dihydroxanthopterin. 7,8-Dihydroneopterin + Oxygen <=> 7,8-Dihydroxanthopterin + Formate + Glycolaldehyde (R11037, EC 1.13.11.81). Catalysed by 7,8-dihydroneopterin aldolase/epimerase/oxygenase: folB.
  7,8-Dihydroneopterin <=> 7,8-Dihydromonapterin (R11073, EC 5.1.99.8). Catalysed by 7,8-dihydroneopterin aldolase/epimerase/oxygenase: folB.
  Dihydrofolate <=> Folate. Dihydrofolate + NAD+ <=> Folate + NADH + H+ (R02235, EC 1.5.1.3). Catalysed by dihydrofolate reductase: EHS13_25655.
  Folate => Tetrahydrofolate. Tetrahydrofolate + 2 NAD+ <=> Folate + 2 NADH + 2 H+ (R00937, EC 1.5.1.3). Catalysed by dihydrofolate reductase: EHS13_25655.
  Tetrahydrofolate <=> THF-L-glutamate. ATP + Tetrahydrofolate + L-Glutamate <=> ADP + Orthophosphate + THF-L-glutamate (R00942, EC 6.3.2.17). Catalysed by dihydrofolate synthase / folylpolyglutamate synthase: EHS13_11060.
  Folate => Tetrahydrofolate. Tetrahydrofolate + 2 NADP+ <=> Folate + 2 NADPH + 2 H+ (R00940, EC 1.5.1.3). Catalysed by dihydrofolate reductase: EHS13_25655.
  Dihydrofolate <=> Folate. Dihydrofolate + NADP+ <=> Folate + NADPH + H+ (R02236, EC 1.5.1.3). Catalysed by dihydrofolate reductase: EHS13_25655.
  4a-Hydroxytetrahydrobiopterin => Dihydrobiopterin. 4a-Hydroxytetrahydrobiopterin <=> Dihydrobiopterin + H2O (R04734, EC 4.2.1.96). Catalysed by 4a-hydroxytetrahydrobiopterin dehydratase: EHS13_17975.
  7,8-Dihydrobiopterin => Tetrahydrobiopterin. Tetrahydrobiopterin + NADP+ <=> 7,8-Dihydrobiopterin + NADPH + H+ (R11765, EC 1.5.1.3). Catalysed by dihydrofolate reductase: EHS13_25655.
  Molybdoenzyme molybdenum cofactor => Guanylyl molybdenum cofactor. Molybdoenzyme molybdenum cofactor + GTP <=> Guanylyl molybdenum cofactor + Diphosphate (R11581, EC 2.7.7.77). Catalysed by molybdenum cofactor guanylyltransferase: EHS13_06045, EHS13_29480.
  Molybdoenzyme molybdenum cofactor => Cytidylyl molybdenum cofactor. Molybdoenzyme molybdenum cofactor + CTP <=> Cytidylyl molybdenum cofactor + Diphosphate (R11582, EC 2.7.7.76). Catalysed by molybdenum cofactor cytidylyltransferase: EHS13_20800.
  4-Amino-4-deoxychorismate => 4-Aminobenzoate. 4-Amino-4-deoxychorismate <=> 4-Aminobenzoate + Pyruvate (R05553, EC 4.1.3.38). Catalysed by 4-amino-4-deoxychorismate lyase: pabC (EHS13_01650).
  Chorismate => 4-Amino-4-deoxychorismate. Chorismate + 2 L-Glutamine + H2O <=> 4-Amino-4-deoxychorismate + 2 L-Glutamate + Ammonia (R12939, EC 2.6.1.123). Catalysed by 4-amino-4-deoxychorismate synthase (2-amino-4-deoxychorismate-forming) component II: pabA (EHS13_01645); 4-amino-4-deoxychorismate synthase (2-amino-4-deoxychorismate-forming) component I: EHS13_01640.
  THF-polyglutamate <=> THF-polyglutamate. ATP + THF-polyglutamate(n) + L-Glutamate <=> ADP + Orthophosphate + THF-polyglutamate(n+1) (R04241, EC 6.3.2.17). Catalysed by dihydrofolate synthase / folylpolyglutamate synthase: EHS13_11060.

[Compounds on the reference map, across all species]
GTP; Tetrahydrofolate; 5-Phospho-alpha-D-ribose 1-diphosphate; 4-Hydroxybenzoate; Chorismate; Glycolaldehyde; Dihydrobiopterin; Tetrahydrobiopterin; Dihydrofolate; Folate; 4-Aminobenzoate; Sepiapterin; Dihydropteroate; 5,6,7,8-Tetrahydromethanopterin; 6-(Hydroxymethyl)-7,8-dihydropterin; 2,5-Diamino-6-(5-phospho-D-ribosylamino)pyrimidin-4(3H)-one; Pyrimidodiazepine; 7,8-Dihydrobiopterin; THF-polyglutamate; 6-Pyruvoyltetrahydropterin; 6-Lactoyl-5,6,7,8-tetrahydropterin; 6-Hydroxymethyl-7,8-dihydropterin diphosphate; 7,8-Dihydroneopterin; 7,8-Dihydroneopterin 3'-triphosphate; Formamidopyrimidine nucleoside triphosphate; 2,5-Diaminopyrimidine nucleoside triphosphate; Molybdopterin; Dihydroneopterin phosphate; Neopterin; 7,8-Dihydromethanopterin; 2,5-Diamino-6-(5'-triphosphoryl-3',4'-trihydroxy-2'-oxopentyl)-amino-4-oxopyrimidine; Biopterin; THF-L-glutamate; 4-Amino-4-deoxychorismate; 4a-Hydroxytetrahydrobiopterin; 7-Cyano-7-carbaguanine; 7-Aminomethyl-7-carbaguanine; Molybdoenzyme molybdenum cofactor; Precursor Z; Tetrahydrosarcinapterin; Adenylated molybdopterin; Guanylyl molybdenum cofactor; 6-Carboxy-5,6,7,8-tetrahydropterin; 7-Carboxy-7-carbaguanine; L-threo-Tetrahydrobiopterin; 4-(beta-D-Ribofuranosyl)aniline 5'-phosphate; N-[(7,8-Dihydropterin-6-yl)methyl]-4-(beta-D-ribofuranosyl)aniline 5'-phosphate; 7,8-Dihydroneopterin 2'-phosphate; 7,8-Dihydroneopterin 2',3'-cyclic phosphate; 5,6,7,8-Tetrahydromonapterin; 7,8-Dihydromonapterin; 7,8-Dihydroxanthopterin; 7,8-Dihydromonapterin 3'-triphosphate; 4-(beta-D-Ribofuranosyl)phenol 5'-phosphate; (8S)-3',8-Cyclo-7,8-dihydroguanosine 5'-triphosphate; Cytidylyl molybdenum cofactor; Thio-molybdenum cofactor; 6-(1'-Hydroxy-2'-oxopropyl)-tetrahydropterin

[Modules complete in this genome]
  Tetrahydrofolate biosynthesis, GTP => THF (M00126)
  Molybdenum cofactor biosynthesis, GTP => molybdenum cofactor (M00880)
  PreQ1 biosynthesis, GTP => 7-Aminomethyl-7-deazaguanine (M00988)

[Related pathways]
  Purine metabolism; Benzoate degradation; Phenylalanine, tyrosine and tryptophan biosynthesis; One carbon pool by folate; Methane metabolism
